# Aminoacyl-tRNA biosynthesis - Leptotrichia rugosa
KEGG pathway lrug00970
Organism: Leptotrichia rugosa (Prokaryotes > Bacteria > Fusobacteriota > Leptotrichia)
Genes are placed on KEGG's reference pathway by orthology. The organism may not use every step.
Only part of this genome's gene assignments is listed here.
Class: Genetic Information Processing > Translation

Reactions
L-Tyrosine => L-Tyrosyl-tRNA(Tyr). ATP + L-Tyrosine + tRNA(Tyr) <=> AMP + Diphosphate + L-Tyrosyl-tRNA(Tyr) (R02918, EC 6.1.1.1). Catalysed by tyrosyl-tRNA synthetase: tyrS (AB8B22_02215).
L-Alanine => L-Alanyl-tRNA. ATP + L-Alanine + tRNA(Ala) <=> AMP + Diphosphate + L-Alanyl-tRNA (R03038, EC 6.1.1.7). Catalysed by alanyl-tRNA synthetase: alaS (AB8B22_03530).
L-Arginine => L-Arginyl-tRNA(Arg). ATP + L-Arginine + tRNA(Arg) <=> AMP + Diphosphate + L-Arginyl-tRNA(Arg) (R03646, EC 6.1.1.19). Catalysed by arginyl-tRNA synthetase: argS (AB8B22_01965).
L-Asparagine => L-Asparaginyl-tRNA(Asn). ATP + L-Asparagine + tRNA(Asn) <=> AMP + Diphosphate + L-Asparaginyl-tRNA(Asn) (R03648, EC 6.1.1.22). Catalysed by asparaginyl-tRNA synthetase: asnS (AB8B22_04325).
L-Asparaginyl-tRNA(Asn) => L-Aspartyl-tRNA(Asn). L-Asparaginyl-tRNA(Asn) + L-Glutamate + Orthophosphate + ADP <=> L-Aspartyl-tRNA(Asn) + L-Glutamine + ATP + H2O (R04212, EC 6.3.5.6). Catalysed by aspartyl-tRNA(Asn)/glutamyl-tRNA(Gln) amidotransferase subunit A: gatA (AB8B22_00640); aspartyl-tRNA(Asn)/glutamyl-tRNA(Gln) amidotransferase subunit B: gatB (AB8B22_00645); aspartyl-tRNA(Asn)/glutamyl-tRNA(Gln) amidotransferase subunit C: gatC (AB8B22_00630).
L-Cysteine => L-Cysteinyl-tRNA(Cys). ATP + L-Cysteine + tRNA(Cys) <=> AMP + Diphosphate + L-Cysteinyl-tRNA(Cys) (R03650, EC 6.1.1.16). Catalysed by cysteinyl-tRNA synthetase: cysS (AB8B22_00425).
Glutaminyl-tRNA => L-Glutamyl-tRNA(Gln). Glutaminyl-tRNA + L-Glutamate + Orthophosphate + ADP <=> L-Glutamyl-tRNA(Gln) + L-Glutamine + ATP + H2O (R03905, EC 6.3.5.7). Catalysed by aspartyl-tRNA(Asn)/glutamyl-tRNA(Gln) amidotransferase subunit A: gatA; aspartyl-tRNA(Asn)/glutamyl-tRNA(Gln) amidotransferase subunit B: gatB; aspartyl-tRNA(Asn)/glutamyl-tRNA(Gln) amidotransferase subunit C: gatC.
Glycine => Glycyl-tRNA(Gly). ATP + Glycine + tRNA(Gly) <=> AMP + Diphosphate + Glycyl-tRNA(Gly) (R03654, EC 6.1.1.14). Catalysed by glycyl-tRNA synthetase alpha chain: glyQ (AB8B22_09895); glycyl-tRNA synthetase beta chain: glyS (AB8B22_09880).
L-Histidine => L-Histidyl-tRNA(His). ATP + L-Histidine + tRNA(His) <=> AMP + Diphosphate + L-Histidyl-tRNA(His) (R03655, EC 6.1.1.21). Catalysed by histidyl-tRNA synthetase: hisS (AB8B22_01445).
L-Isoleucine => L-Isoleucyl-tRNA(Ile). ATP + L-Isoleucine + tRNA(Ile) <=> AMP + Diphosphate + L-Isoleucyl-tRNA(Ile) (R03656, EC 6.1.1.5). Catalysed by isoleucyl-tRNA synthetase: ileS (AB8B22_09910).
L-Leucine => L-Leucyl-tRNA. ATP + L-Leucine + tRNA(Leu) <=> AMP + Diphosphate + L-Leucyl-tRNA (R03657, EC 6.1.1.4). Catalysed by leucyl-tRNA synthetase: leuS (AB8B22_01310).
L-Lysine => L-Lysyl-tRNA. ATP + L-Lysine + tRNA(Lys) <=> AMP + Diphosphate + L-Lysyl-tRNA (R03658, EC 6.1.1.6). Catalysed by lysyl-tRNA synthetase, class II: lysS (AB8B22_00695).
L-Methionine => L-Methionyl-tRNA. ATP + L-Methionine + tRNA(Met) <=> AMP + Diphosphate + L-Methionyl-tRNA (R03659, EC 6.1.1.10). Catalysed by methionyl-tRNA synthetase: metG (AB8B22_04550).
L-Methionyl-tRNA + 10-Formyltetrahydrofolate <=> Tetrahydrofolate + N-Formylmethionyl-tRNA (R03940, EC 2.1.2.9). Catalysed by methionyl-tRNA formyltransferase: fmt (AB8B22_08840).
L-Phenylalanine => L-Phenylalanyl-tRNA(Phe). ATP + L-Phenylalanine + tRNA(Phe) <=> AMP + Diphosphate + L-Phenylalanyl-tRNA(Phe) (R03660, EC 6.1.1.20). Catalysed by phenylalanyl-tRNA synthetase alpha chain: pheS (AB8B22_10590); phenylalanyl-tRNA synthetase beta chain: pheT (AB8B22_10585).
L-Serine => L-Seryl-tRNA(Ser). ATP + L-Serine + tRNA(Ser) <=> AMP + Diphosphate + L-Seryl-tRNA(Ser) (R03662, EC 6.1.1.11). Catalysed by seryl-tRNA synthetase: serS (AB8B22_09130).
L-Threonine => L-Threonyl-tRNA(Thr). ATP + L-Threonine + tRNA(Thr) <=> AMP + Diphosphate + L-Threonyl-tRNA(Thr) (R03663, EC 6.1.1.3). Catalysed by threonyl-tRNA synthetase: thrS (AB8B22_09795).
L-Tryptophan => L-Tryptophanyl-tRNA(Trp). ATP + L-Tryptophan + tRNA(Trp) <=> AMP + Diphosphate + L-Tryptophanyl-tRNA(Trp) (R03664, EC 6.1.1.2). Catalysed by tryptophanyl-tRNA synthetase: trpS (AB8B22_04440).
L-Aspartate => L-Aspartyl-tRNA(Asp). tRNA(Asp) + L-Aspartate + ATP <=> L-Aspartyl-tRNA(Asp) + Diphosphate + AMP (R05577, EC 6.1.1.12). Catalysed by aspartyl-tRNA synthetase: aspS (AB8B22_01485).
L-Glutamate => L-Glutamyl-tRNA(Glu). tRNA(Glu) + L-Glutamate + ATP <=> L-Glutamyl-tRNA(Glu) + Diphosphate + AMP (R05578, EC 6.1.1.17). Catalysed by glutamyl-tRNA synthetase: gltX (AB8B22_05280).
L-Serine => L-Seryl-tRNA(Sec). ATP + L-Serine + tRNA(Sec) <=> AMP + Diphosphate + L-Seryl-tRNA(Sec) (R08218, EC 6.1.1.11). Catalysed by seryl-tRNA synthetase: serS.

Other genes on the map
AB8B22_10115: tRNA-Asn [K14220]
AB8B22_09595: tRNA-Phe [K14231]
